Teichoic acid biosynthesis - Methylotuvimicrobium alcaliphilum
KEGG pathway mah00552
Organism: Methylotuvimicrobium alcaliphilum (Prokaryotes > Bacteria > other Gammaproteobacteria > Methylotuvimicrobium)
Projected from a reference pathway through KEGG orthologs, so not all of it need apply to this organism.
Class: Metabolism > Glycan biosynthesis and metabolism

Reactions
  di-trans,poly-cis-Undecaprenyl diphosphate => di-trans,poly-cis-Undecaprenyl phosphate. di-trans,poly-cis-Undecaprenyl diphosphate + H2O <=> di-trans,poly-cis-Undecaprenyl phosphate + Orthophosphate (R05627, EC 3.6.1.27). Catalysed by undecaprenyl-diphosphatase: uppP (MEALZ_1467); undecaprenyl-diphosphatase: MEALZ_3808.
  UDP-N-acetyl-alpha-D-glucosamine => UDP-2-acetamido-4-dehydro-2,6-dideoxyglucose. UDP-N-acetyl-alpha-D-glucosamine <=> UDP-2-acetamido-4-dehydro-2,6-dideoxyglucose + H2O (R10266, EC 4.2.1.135). Catalysed by UDP-N-acetylglucosamine 4,6-dehydratase: MEALZ_0067.
